Organism: Bacillus thuringiensis serovar kurstaki HD73, genome GCF_000338755.1 (Bacilli); 7 of 9 orthologous groups of one pathway present.

- NadB, Aspartate oxidase (COG0029; EC 1.4.3.16): HD73_RS23585 (WP_001138529.1, 509 aa)
  L-aspartate + O2 = iminosuccinate + H2O2
- NadA, Quinolinate synthase (COG0379; EC 2.5.1.72): HD73_RS23575 (WP_000025344.1, 368 aa)
  iminosuccinate + dihydroxyacetone phosphate = quinolinate + phosphate + 2 H2O + H(+)
- NadC, Nicotinate-nucleotide pyrophosphorylase (COG0157; EC 2.4.2.19): HD73_RS23580 (WP_001092208.1, 277 aa)
  nicotinate beta-D-ribonucleotide + CO2 + diphosphate = quinolinate + 5-phospho-alpha-D-ribose 1-diphosphate + 2 H(+)
- PncB, Nicotinate phosphoribosyltransferase (COG1488; EC 6.3.4.21): HD73_RS03660 (WP_000150184.1, 487 aa), HD73_RS24870 (WP_000658370.1, 372 aa)
  5-phospho-alpha-D-ribose 1-diphosphate + nicotinate + ATP + H2O = nicotinate beta-D-ribonucleotide + ADP + phosphate + diphosphate
- NadD, Nicotinate mononucleotide adenylyltransferase (COG1057; EC 2.7.7.18): HD73_RS23095 (WP_001226048.1, 189 aa)
  nicotinate beta-D-ribonucleotide + ATP + H(+) = deamido-NAD(+) + diphosphate
- NadE, NAD+ synthase (COG0171; EC 6.3.1.5): HD73_RS11090 (WP_000174901.1, 272 aa)
  deamido-NAD(+) + NH4(+) + ATP = AMP + diphosphate + NAD(+) + H(+)
- PncC, Nicotinamide mononucleotide deamidase (COG1546; EC 3.5.1.42): HD73_RS20210 (WP_000990688.1, 412 aa)
  beta-nicotinamide D-ribonucleotide + H2O = nicotinate beta-D-ribonucleotide + NH4(+)
Not found in this genome: NadR (COG1056), NadR3 (COG3172)

Pathway or system: NAD biosynthesis.
